Protein lipoylation via endogenous pathway in Thermoanaerobacter pseudethanolicus ATCC 33223

Class: Protein modification. Proteins placed by automatic annotation (unreviewed entries).

Sub-pathway: protein N(6)-(lipoyl)lysine from octanoyl-[acyl-carrier-protein]
Step 2 of 2: lipoyl synthase (EC 2.8.1.8). Genes: lipA (Teth39_0787, B0K8D1)
  [[Fe-S] cluster scaffold protein carrying a second [4Fe-4S](2+) cluster] + N(6)-octanoyl-L-lysyl-[protein] + 2 oxidized [2Fe-2S]-[ferredoxin] + 2 S-adenosyl-L-methionine + 4 H(+) = [[Fe-S] cluster scaffold protein] + N(6)-[(R)-dihydrolipoyl]-L-lysyl-[protein] + 4 Fe(3+) + 2 hydrogen sulfide + 2 5'-deoxyadenosine + 2 L-methionine + 2 reduced [2Fe-2S]-[ferredoxin] [RHEA:16585]
